Ubiquinone and other terpenoid-quinone biosynthesis - Hyphomicrobium nitrativorans
KEGG pathway hni00130
Organism: Hyphomicrobium nitrativorans (Prokaryotes > Bacteria > Alphaproteobacteria > Hyphomicrobium)
Derived from the reference map by orthology, which does not show that the pathway is active here.
Class: Metabolism > Metabolism of cofactors and vitamins

Ubiquinone biosynthesis, O2-independent, prokaryotes, chorismate (+ polyprenyl-PP) => ubiquinol (module M00989, partly present):
Step 1: Chorismate <=> 4-Hydroxybenzoate. Reaction R01302. No gene is listed for this step.
Step 2: 4-Hydroxybenzoate + all-trans-Polyprenyl diphosphate => 4-Hydroxy-3-polyprenylbenzoate. all-trans-Polyprenyl diphosphate + 4-Hydroxybenzoate <=> 4-Hydroxy-3-polyprenylbenzoate + Diphosphate (R05000, EC 2.5.1.39). Catalysed by 4-hydroxybenzoate polyprenyltransferase: ubiA (W911_16100).
Step 3: 4-Hydroxy-3-polyprenylbenzoate => 2-Polyprenylphenol. 2-Polyprenylphenol + CO2 <=> 4-Hydroxy-3-polyprenylbenzoate (R04985, EC 4.1.1.98). Catalysed by 4-hydroxy-3-polyprenylbenzoate decarboxylase: W911_07395; flavin prenyltransferase: W911_07400.
Step 4: 2-Polyprenylphenol => 2-Polyprenyl-6-hydroxyphenol. 2-Polyprenylphenol + Prephenate + Acceptor <=> 2-Polyprenyl-6-hydroxyphenol + Phenylpyruvate + CO2 + Reduced acceptor (R13439, EC 1.97.1.15). Catalysed by 2-(all-trans-polyprenyl)phenol 6-hydroxylase (prephenate) UbiU: W911_07385; 2-(all-trans-polyprenyl)phenol 6-hydroxylase (prephenate) UbiV: W911_07380.
Step 5: 2-Polyprenyl-6-hydroxyphenol => 2-Polyprenyl-6-methoxyphenol. 2-Polyprenyl-6-hydroxyphenol + S-Adenosyl-L-methionine <=> 2-Polyprenyl-6-methoxyphenol + S-Adenosyl-L-homocysteine (R08769, EC 2.1.1.222). Catalysed by 2-polyprenyl-6-hydroxyphenyl methylase / 3-demethylubiquinone-9 3-methyltransferase: W911_03215.
Step 6: 2-Polyprenyl-6-methoxyphenol => 2-Methoxy-6-all-trans-polyprenyl-1,4-benzoquinol. 2-Polyprenyl-6-methoxyphenol + Prephenate + Acceptor <=> 2-Methoxy-6-all-trans-polyprenyl-1,4-benzoquinol + Phenylpyruvate + CO2 + Reduced acceptor (R13440, EC 1.97.1.15). Catalysed by 2-(all-trans-polyprenyl)phenol 6-hydroxylase (prephenate) UbiU: W911_07385; 2-(all-trans-polyprenyl)phenol 6-hydroxylase (prephenate) UbiV: W911_07380.
Step 7: 2-Methoxy-6-all-trans-polyprenyl-1,4-benzoquinol => 5-Methoxy-2-methyl-3-(all-trans-polyprenyl)benzene-1,4-diol. S-Adenosyl-L-methionine + 2-Methoxy-6-all-trans-polyprenyl-1,4-benzoquinol <=> S-Adenosyl-L-homocysteine + 5-Methoxy-2-methyl-3-(all-trans-polyprenyl)benzene-1,4-diol (R09737, EC 2.1.1.201). Catalysed by demethylmenaquinone methyltransferase / 2-methoxy-6-polyprenyl-1,4-benzoquinol methylase: W911_07495.
Step 8: 5-Methoxy-2-methyl-3-(all-trans-polyprenyl)benzene-1,4-diol => 3-Demethylubiquinol. 5-Methoxy-2-methyl-3-(all-trans-polyprenyl)benzene-1,4-diol + Prephenate + Acceptor <=> 3-Demethylubiquinol + Phenylpyruvate + CO2 + Reduced acceptor (R13441, EC 1.97.1.15). Catalysed by 2-(all-trans-polyprenyl)phenol 6-hydroxylase (prephenate) UbiU: W911_07385; 2-(all-trans-polyprenyl)phenol 6-hydroxylase (prephenate) UbiV: W911_07380.
Step 9: 3-Demethylubiquinol => Ubiquinol. S-Adenosyl-L-methionine + 3-Demethylubiquinol <=> S-Adenosyl-L-homocysteine + Ubiquinol (R12657, EC 2.1.1.64). Catalysed by 2-polyprenyl-6-hydroxyphenyl methylase / 3-demethylubiquinone-9 3-methyltransferase: W911_03215.

Further reactions:
* Demethylmenaquinol => Menaquinol. Demethylmenaquinol + S-Adenosyl-L-methionine <=> Menaquinol + S-Adenosyl-L-homocysteine (R09736, EC 2.1.1.163). Catalysed by demethylmenaquinone methyltransferase / 2-methoxy-6-polyprenyl-1,4-benzoquinol methylase: W911_07495.
* 2-Polyprenyl-6-methoxyphenol => 2-Methoxy-6-all-trans-polyprenyl-1,4-benzoquinol. 2-Polyprenyl-6-methoxyphenol + Oxygen <=> 2-Methoxy-6-all-trans-polyprenyl-1,4-benzoquinol + H2O (R12658, EC 1.14.13.-). Catalysed by 2-octaprenyl-6-methoxyphenol hydroxylase: W911_02060, W911_13930.
* 2-Polyprenyl-6-methoxyphenol + Oxygen <=> 2-Polyprenyl-6-methoxy-1,4-benzoquinone + H2O (R08773, EC 1.14.13.-). Catalysed by 2-octaprenyl-6-methoxyphenol hydroxylase: W911_02060, W911_13930.
* 2-Polyprenyl-6-methoxy-1,4-benzoquinone + S-Adenosyl-L-methionine <=> 2-Polyprenyl-3-methyl-6-methoxy-1,4-benzoquinone + S-Adenosyl-L-homocysteine (R08774). Catalysed by demethylmenaquinone methyltransferase / 2-methoxy-6-polyprenyl-1,4-benzoquinol methylase: W911_07495.

Other genes on the map:
* W911_07390: sterol-binding protein [K24843]
* W911_07250: NAD(P)H dehydrogenase
